# RNA processing > pre-RNA splicing > U2-type-intron-specific major spliceosome > U1 small nuclear ribonucleoprotein particle (snRNP) > accessory protein activities > pre-mRNA-processing protein (PRP40C)

Organism: Chenopodium quinoa
Source: MapMan bin assignment (MapMan store resource 546)

Genes assigned to this bin (2):
- aur62015199-ra
- aur62017662-ra

Identifier: 16.1.1.1.5.5
Parent bin: RNA processing > pre-RNA splicing > U2-type-intron-specific major spliceosome > U1 small nuclear ribonucleoprotein particle (snRNP) > accessory protein activities
